Gluconeogenesis in Flavobacterium humi

Class: Carbohydrate biosynthesis. Proteins placed by automatic annotation (unreviewed entries).

Member: glucose-6-phosphate isomerase (EC 5.3.1.9). Genes: pgi (E4635_06185, A0A4Z0L908)
  alpha-D-glucose 6-phosphate = beta-D-fructose 6-phosphate [RHEA:11816]
Member: triose-phosphate isomerase (EC 5.3.1.1). Genes: tpiA (E4635_08500, A0A4Z0LAG5)
  D-glyceraldehyde 3-phosphate = dihydroxyacetone phosphate [RHEA:18585]
Member: phosphoenolpyruvate carboxykinase (ATP) (EC 4.1.1.49). Genes: pckA (E4635_06730, A0A4Z0LAC1)
  oxaloacetate + ATP = phosphoenolpyruvate + ADP + CO2 [RHEA:18617]
